7-cyano-7-deazaguanine biosynthesis in Nocardioides pocheonensis

Class: Purine metabolism. Proteins placed by automatic annotation (unreviewed entries).

Member: 6-carboxytetrahydropterin synthase (EC 4.1.2.50). Genes: EFL26_09910 (A0A3N0GRF8)
  7,8-dihydroneopterin 3'-triphosphate + H2O = 6-carboxy-5,6,7,8-tetrahydropterin + triphosphate + acetaldehyde + 2 H(+) [RHEA:27966]
